Valine, leucine and isoleucine biosynthesis in Saccharomyces cerevisiae S288C
Subsystem of ecMitoYeast (mitoYeast-GEM), a genome-scale metabolic model of Saccharomyces cerevisiae S288C. It holds 38 reactions and 12 genes.

1. 2-oxo-4-methyl-3-carboxypentanoate decarboxylation (No1)
   (2S)-2-isopropyl-3-oxosuccinate + H+ + 2.2474e-07 holo_prot_P38891 => 4-methyl-2-oxopentanoate + CO2  (mitochondrion)
   Genes: BAT1 [YHR208W]

2. leucine transaminase (reversible) (No1)
   4-methyl-2-oxopentanoate + L-glutamate + 2.584e-07 holo_prot_P38891 => 2-oxoglutarate + L-leucine  (mitochondrion)
   Genes: BAT1 [YHR208W]

3. isoleucine transaminase (No1)
   2-oxoglutarate + L-isoleucine + 2.584e-07 holo_prot_P38891 => (S)-3-methyl-2-oxopentanoate + L-glutamate  (mitochondrion)
   Genes: BAT1 [YHR208W]

4. isoleucine transaminase (reversible) (No1)
   (S)-3-methyl-2-oxopentanoate + L-glutamate + 2.584e-07 holo_prot_P38891 => 2-oxoglutarate + L-isoleucine  (mitochondrion)
   Genes: BAT1 [YHR208W]

5. leucine transaminase (No1)
   2-oxoglutarate + L-leucine + 3.0933e-07 holo_prot_P38891 => 4-methyl-2-oxopentanoate + L-glutamate  (mitochondrion)
   Genes: BAT1 [YHR208W]

6. valine transaminase, mitochondiral (reversible) (No1)
   3-methyl-2-oxobutanoate + L-glutamate + 2.584e-07 holo_prot_P38891 => 2-oxoglutarate + L-valine  (mitochondrion)
   Genes: BAT1 [YHR208W]

7. valine transaminase, mitochondiral (No1)
   2-oxoglutarate + L-valine + 2.2474e-07 holo_prot_P38891 => 3-methyl-2-oxobutanoate + L-glutamate  (mitochondrion)
   Genes: BAT1 [YHR208W]

8. 2-isopropylmalate synthase (arm)
   3-methyl-2-oxobutanoate + acetyl-CoA + H2O => pmet_r_0025  (mitochondrion)
   Genes: LEU4 [YNL104C] or LEU9 [YOR108W]

9. 2-isopropylmalate synthase (No1)
   2.0143e-05 holo_prot_P06208 + pmet_r_0025 => 2-isopropylmalate + CoA + H+  (mitochondrion)
   Genes: LEU4 [YNL104C]

10. 2-isopropylmalate synthase (No2)
   2.0143e-05 holo_prot_Q12166 + pmet_r_0025 => 2-isopropylmalate + CoA + H+  (mitochondrion)
   Genes: LEU9 [YOR108W]

11. acetolactate synthase (arm)
   H+ + 2 pyruvate => pmet_r_0097  (mitochondrion)
   Genes: (ILV6 [YCL009C] and ILV2 [YMR108W]) or ILV2 [YMR108W]

12. acetolactate synthase (No1)
   3.4507e-05 holo_prot_P07342 + 3.4507e-05 holo_prot_P25605 + pmet_r_0097 => 2-acetyllactic acid + CO2  (mitochondrion)
   Genes: ILV6 [YCL009C] and ILV2 [YMR108W]

13. acetohydroxy acid isomeroreductase (No1)
   2-acetyllactic acid + H+ + NADPH + 1.51791e-05 holo_prot_P06168 => (R)-2,3-dihydroxy-3-methylbutanoate + NADP(+)  (mitochondrion)
   Genes: ILV5 [YLR355C]

14. dihydroxy-acid dehydratase (2,3-dihydroxy-3-methylbutanoate) (No1)
   (R)-2,3-dihydroxy-3-methylbutanoate + 1.1111e-05 holo_prot_P39522 => 3-methyl-2-oxobutanoate + H2O  (mitochondrion)
   Genes: ILV3 [YJR016C]

15. acetolactate synthase (No2)
   3.4507e-05 holo_prot_P07342 + pmet_r_0097 => 2-acetyllactic acid + CO2  (mitochondrion)
   Genes: ILV2 [YMR108W]

16. L-serine deaminase (No1)
   L-serine + 6.9444e-05 holo_prot_P25379 => ammonium + pyruvate  (cytoplasm)
   Genes: CHA1 [YCL064C]

17. L-threonine deaminase (No1)
   L-threonine + 2.6455e-05 holo_prot_P25379 => 2-oxobutanoate + ammonium  (cytoplasm)
   Genes: CHA1 [YCL064C]

18. L-threonine deaminase (arm)
   L-threonine => pmet_r_0693  (mitochondrion)
   Genes: ILV1 [YER086W] or CHA1 [YCL064C]

19. L-threonine deaminase (No1)
   9.6787e-07 holo_prot_P00927 + pmet_r_0693 => 2-oxobutanoate + ammonium  (mitochondrion)
   Genes: ILV1 [YER086W]

20. 2-aceto-2-hydroxybutanoate synthase (arm)
   2-oxobutanoate + H+ + pyruvate => pmet_r_0016  (mitochondrion)
   Genes: (ILV6 [YCL009C] and ILV2 [YMR108W]) or ILV2 [YMR108W]

21. 2-aceto-2-hydroxybutanoate synthase (No1)
   1.7253e-05 holo_prot_P07342 + 1.7253e-05 holo_prot_P25605 + pmet_r_0016 => (S)-2-acetyl-2-hydroxybutanoate + CO2  (mitochondrion)
   Genes: ILV6 [YCL009C] and ILV2 [YMR108W]

22. ketol-acid reductoisomerase (2-aceto-2-hydroxybutanoate) (No1)
   (S)-2-acetyl-2-hydroxybutanoate + H+ + NADPH + 0.00028345 holo_prot_P06168 => (2R,3R)-2,3-dihydroxy-3-methylpentanoate + NADP(+)  (mitochondrion)
   Genes: ILV5 [YLR355C]

23. dihydroxy-acid dehydratase (2,3-dihydroxy-3-methylpentanoate) (No1)
   (2R,3R)-2,3-dihydroxy-3-methylpentanoate + 1.1111e-05 holo_prot_P39522 => (S)-3-methyl-2-oxopentanoate + H2O  (mitochondrion)
   Genes: ILV3 [YJR016C]

24. 2-aceto-2-hydroxybutanoate synthase (No2)
   1.7253e-05 holo_prot_P07342 + pmet_r_0016 => (S)-2-acetyl-2-hydroxybutanoate + CO2  (mitochondrion)
   Genes: ILV2 [YMR108W]

25. L-threonine deaminase (No2)
   2.6455e-05 holo_prot_P25379 + pmet_r_0693 => 2-oxobutanoate + ammonium  (mitochondrion)
   Genes: CHA1 [YCL064C]

26. 2-isopropylmalate hydratase (No1)
   2-isopropylmaleic acid + H2O + 2.9965e-05 holo_prot_P07264 => 2-isopropylmalate  (cytoplasm)
   Genes: LEU1 [YGL009C]

27. 2-isopropylmalate hydratase (reversible) (No1)
   2-isopropylmalate + 2.9965e-05 holo_prot_P07264 => 2-isopropylmaleic acid + H2O  (cytoplasm)
   Genes: LEU1 [YGL009C]

28. 3-isopropylmalate dehydratase (reversible) (No1)
   2-isopropylmaleic acid + H2O + 2.9965e-05 holo_prot_P07264 => (2R,3S)-3-isopropylmalate  (cytoplasm)
   Genes: LEU1 [YGL009C]

29. 3-isopropylmalate dehydratase (No1)
   (2R,3S)-3-isopropylmalate + 2.9965e-05 holo_prot_P07264 => 2-isopropylmaleic acid + H2O  (cytoplasm)
   Genes: LEU1 [YGL009C]

30. 3-isopropylmalate dehydrogenase (No1)
   (2R,3S)-3-isopropylmalate + NAD + 3.0694e-05 holo_prot_P04173 => (2S)-2-isopropyl-3-oxosuccinate + H+ + NADH  (cytoplasm)
   Genes: LEU2 [YCL018W]

31. 2-oxo-4-methyl-3-carboxypentanoate decarboxylation (No1)
   (2S)-2-isopropyl-3-oxosuccinate + H+ + 2.2474e-07 holo_prot_P47176 => 4-methyl-2-oxopentanoate + CO2  (cytoplasm)
   Genes: BAT2 [YJR148W]

32. leucine transaminase (reversible) (No1)
   4-methyl-2-oxopentanoate + L-glutamate + 2.584e-07 holo_prot_P47176 => 2-oxoglutarate + L-leucine  (cytoplasm)
   Genes: BAT2 [YJR148W]

33. isoleucine transaminase (No1)
   2-oxoglutarate + L-isoleucine + 2.584e-07 holo_prot_P47176 => (S)-3-methyl-2-oxopentanoate + L-glutamate  (cytoplasm)
   Genes: BAT2 [YJR148W]

34. isoleucine transaminase (reversible) (No1)
   (S)-3-methyl-2-oxopentanoate + L-glutamate + 2.584e-07 holo_prot_P47176 => 2-oxoglutarate + L-isoleucine  (cytoplasm)
   Genes: BAT2 [YJR148W]

35. leucine transaminase (No1)
   2-oxoglutarate + L-leucine + 3.0933e-07 holo_prot_P47176 => 4-methyl-2-oxopentanoate + L-glutamate  (cytoplasm)
   Genes: BAT2 [YJR148W]

36. valine transaminase (reversible) (No1)
   3-methyl-2-oxobutanoate + L-glutamate + 2.584e-07 holo_prot_P47176 => 2-oxoglutarate + L-valine  (cytoplasm)
   Genes: BAT2 [YJR148W]

37. valine transaminase (No1)
   2-oxoglutarate + L-valine + 2.2474e-07 holo_prot_P47176 => 3-methyl-2-oxobutanoate + L-glutamate  (cytoplasm)
   Genes: BAT2 [YJR148W]

38. 2-isopropylmalate synthase (No1)
   3-methyl-2-oxobutanoate + acetyl-CoA + H2O + 2.0143e-05 holo_prot_P06208 => 2-isopropylmalate + CoA + H+  (cytoplasm)
   Genes: LEU4 [YNL104C]

Genes: ILV6, ILV2, LEU1, LEU4, LEU9, BAT2, BAT1, LEU2, ILV5, ILV3, CHA1, ILV1